Organism: Physcomitrium patens
Source: MapMan bin assignment (MapMan store resource 542)

Genes assigned to this bin (4):
pp3c20_1520v3.1, pp3c23_18380v3.1, pp3c8_3780v3.1, pp3c9_21430v3.1

MapMan bin: Protein modification > phosphorylation > protein aspartate phosphatase superfamily > FCP phosphatase families > subcluster H/CPL3-4 phosphatase
Identifier: 18.4.26.1.6
Parent bin: Protein modification > phosphorylation > protein aspartate phosphatase superfamily > FCP phosphatase families
